Organism: Brassica rapa
Source: MapMan bin assignment (PLAZA 5.0)

Component (3):
BraA03t11494Z, BraA04t18519Z, BraA05t19579Z

Component (4):
BraA09t38115Z, BraA02t05603Z, BraA10t43990Z, BraA03t09389Z

Component (3):
BraA10t42528Z, BraA08t35608Z, BraA09t42135Z

MapMan bin: Protein biosynthesis > translation initiation > Pre-Initiation Complex (PIC) module > eIF2 Met-tRNA binding factor activity > eIF2 Met-tRNA binding factor complex
Identifier: 17.4.1.2.1
Parent bin: Protein biosynthesis > translation initiation > Pre-Initiation Complex (PIC) module > eIF2 Met-tRNA binding factor activity
Child terms with annotated genes: Protein biosynthesis > translation initiation > Pre-Initiation Complex (PIC) module > eIF2 Met-tRNA binding factor activity > eIF2 Met-tRNA binding factor complex > component eIF2-alpha (3); Protein biosynthesis > translation initiation > Pre-Initiation Complex (PIC) module > eIF2 Met-tRNA binding factor activity > eIF2 Met-tRNA binding factor complex > component eIF2-beta (4); Protein biosynthesis > translation initiation > Pre-Initiation Complex (PIC) module > eIF2 Met-tRNA binding factor activity > eIF2 Met-tRNA binding factor complex > component eIF2-gamma (3)
